Organism: Anthoceros agrestis
Source: MapMan bin assignment (PLAZA 5.0)

Genes assigned to this bin (3):
- AagrBONN_evm.TU.Sc2ySwM_344.4174
- AagrBONN_evm.TU.Sc2ySwM_117.1507
- AagrBONN_evm.TU.Sc2ySwM_117.1506

MapMan bin: Protein biosynthesis > ribosome biogenesis > large ribosomal subunit (LSU) > LSU processome > pre-60S ribosomal subunit nuclear export > ATP-dependent export factor (MDN1)
Identifier: 17.1.2.2.2.4
Parent bin: Protein biosynthesis > ribosome biogenesis > large ribosomal subunit (LSU) > LSU processome > pre-60S ribosomal subunit nuclear export
